A KEGG organism pathway
Organism: Thunnus thynnus (Atlantic bluefin tuna) (Eukaryotes > Animals > Fishes > other Teleostei)
Derived from the reference map by orthology, which does not show that the pathway is active here.

## Reaction sequence 1
(1) Acetyl-CoA <=> Acetoacetyl-CoA. 2 Acetyl-CoA <=> CoA + Acetoacetyl-CoA (R00238, EC 2.3.1.9). Catalysed by acetyl-CoA C-acetyltransferase: acat2 (137168947), acat1 (137195203).
(2) Acetoacetyl-CoA + Acetyl-CoA => (S)-3-Hydroxy-3-methylglutaryl-CoA. (S)-3-Hydroxy-3-methylglutaryl-CoA + CoA <=> Acetyl-CoA + H2O + Acetoacetyl-CoA (R01978, EC 2.3.3.10). Catalysed by hydroxymethylglutaryl-CoA synthase: hmgcs1 (137170448).
(3) (S)-3-Hydroxy-3-methylglutaryl-CoA => (R)-Mevalonate. (R)-Mevalonate + CoA + 2 NADP+ <=> (S)-3-Hydroxy-3-methylglutaryl-CoA + 2 NADPH + 2 H+ (R02082, EC 1.1.1.34). Catalysed by hydroxymethylglutaryl-CoA reductase (NADPH): 137170931, hmgcra (137190699).
(4) (R)-Mevalonate => (R)-5-Phosphomevalonate. ATP + (R)-Mevalonate <=> ADP + (R)-5-Phosphomevalonate (R02245, EC 2.7.1.36). Catalysed by mevalonate kinase: mvk (137196642).
(5) (R)-5-Phosphomevalonate => (R)-5-Diphosphomevalonate. ATP + (R)-5-Phosphomevalonate <=> ADP + (R)-5-Diphosphomevalonate (R03245, EC 2.7.4.2). Catalysed by phosphomevalonate kinase: pmvk (137190722).
(6) (R)-5-Diphosphomevalonate => Isopentenyl diphosphate. ATP + (R)-5-Diphosphomevalonate <=> ADP + Orthophosphate + Isopentenyl diphosphate + CO2 (R01121, EC 4.1.1.33). Catalysed by diphosphomevalonate decarboxylase: mvda (137183595).
(7) Isopentenyl diphosphate <=> Dimethylallyl diphosphate (R01123, EC 5.3.3.2). Catalysed by isopentenyl-diphosphate Delta-isomerase: idi1 (137173723).

## Reaction sequence 2
(1) Dimethylallyl diphosphate + Isopentenyl diphosphate => Geranyl diphosphate. Dimethylallyl diphosphate + Isopentenyl diphosphate <=> Diphosphate + Geranyl diphosphate (R01658, EC 2.5.1.1). Catalysed by farnesyl diphosphate synthase: fdps (137191380); geranylgeranyl diphosphate synthase, type III: ggps1 (137196803).
(2) Geranyl diphosphate + Isopentenyl diphosphate => trans,trans-Farnesyl diphosphate. Geranyl diphosphate + Isopentenyl diphosphate <=> Diphosphate + trans,trans-Farnesyl diphosphate (R02003, EC 2.5.1.10). Catalysed by farnesyl diphosphate synthase: fdps; geranylgeranyl diphosphate synthase, type III: ggps1.
(3) trans,trans-Farnesyl diphosphate + Isopentenyl diphosphate => Geranylgeranyl diphosphate. trans,trans-Farnesyl diphosphate + Isopentenyl diphosphate <=> Diphosphate + Geranylgeranyl diphosphate (R02061, EC 2.5.1.29). Catalysed by geranylgeranyl diphosphate synthase, type III: ggps1.

## Further reactions
- trans,trans-Farnesyl diphosphate => ditrans,polycis-Polyprenyl diphosphate. trans,trans-Farnesyl diphosphate + n Isopentenyl diphosphate <=> ditrans,polycis-Polyprenyl diphosphate + n Diphosphate (R05556, EC 2.5.1.87). Catalysed by ditrans,polycis-polyprenyl diphosphate synthase: dhdds (137191063); dehydrodolichyl diphosphate syntase complex subunit NUS1: nus1 (137168890).
- trans,trans-Farnesyl diphosphate => all-trans-Decaprenyl diphosphate. trans,trans-Farnesyl diphosphate + 7 Isopentenyl diphosphate <=> all-trans-Decaprenyl diphosphate + 7 Diphosphate (R09249, EC 2.5.1.91). Catalysed by decaprenyl-diphosphate synthase subunit 2: pdss2 (137199550).
- trans,trans-Farnesyl diphosphate => S-Farnesyl protein. trans,trans-Farnesyl diphosphate + Protein-cysteine <=> S-Farnesyl protein + Diphosphate (R09844, EC 2.5.1.58). Catalysed by protein farnesyltransferase subunit beta: fntb (137169754); protein farnesyltransferase/geranylgeranyltransferase type-1 subunit alpha: fnta (137189021).
- S-Farnesyl protein => Protein C-terminal S-farnesyl-L-cysteine. S-Farnesyl protein + H2O <=> Protein C-terminal S-farnesyl-L-cysteine + Peptide (R09845, EC 3.4.24.84). Catalysed by STE24 endopeptidase: zmpste24 (137200402); intramembrane prenyl-peptidase: rce1a (137175230).
- Protein C-terminal S-farnesyl-L-cysteine => Protein C-terminal S-farnesyl-L-cysteine methyl ester. S-Adenosyl-L-methionine + Protein C-terminal S-farnesyl-L-cysteine <=> S-Adenosyl-L-homocysteine + Protein C-terminal S-farnesyl-L-cysteine methyl ester (R04496, EC 2.1.1.100). Catalysed by protein-S-isoprenylcysteine O-methyltransferase: icmt (137183941).
- Farnesylcysteine => 2-trans,6-trans-Farnesal. Farnesylcysteine + Oxygen + H2O <=> 2-trans,6-trans-Farnesal + L-Cysteine + Hydrogen peroxide (R09562, EC 1.8.3.5, 1.8.3.6). Catalysed by prenylcysteine oxidase / farnesylcysteine lyase: pcyox1 (137170817).

The pathway described above: Terpenoid backbone biosynthesis - Thunnus thynnus (Atlantic bluefin tuna)
KEGG pathway tty00900
Class: Metabolism > Metabolism of terpenoids and polyketides

Terpenoids, also known as isoprenoids, are a large class of natural products consisting of isoprene (C5) units. There are two biosynthetic pathways, the mevalonate pathway and the non-mevalonate pathway or the MEP/DOXP pathway, for the terpenoid building blocks: isopentenyl diphosphate (IPP) and dimethylallyl diphosphate (DMAPP). The action of prenyltransferases then generates higher-order building blocks: geranyl diphosphate (GPP), farsenyl diphosphate (FPP), and geranylgeranyl diphosphate (GGPP), which are the precursors of monoterpenoids (C10), sesquiterpenoids (C15), and diterpenoids (C20), respectively. Condensation of these building blocks gives rise to the precursors of sterols (C30) and carotenoids (C40). The MEP/DOXP pathway is absent in higher animals and fungi, but in green plants the MEP/DOXP and mevalonate pathways co-exist in separate cellular compartments. The MEP/DOXP pathway, operating in the plastids, is responsible for the formation of essential oil monoterpenes and linalyl acetate, some sesquiterpenes, diterpenes, and carotenoids and phytol. The mevalonate pathway, operating in the cytosol, gives rise to triterpenes, sterols, and most sesquiterpenes.

## Modules complete in this genome
- C10-C20 isoprenoid biosynthesis, non-plant eukaryotes (M00367)
- C5 isoprenoid biosynthesis, mevalonate pathway (M00095)
